Protein export - Enterobacter roggenkampii DSM 16690
KEGG pathway ern03060
Organism: Enterobacter roggenkampii DSM 16690 (Prokaryotes > Bacteria > Enterobacteria > Enterobacter)
Genes are placed on KEGG's reference pathway by orthology. The organism may not use every step.
Class: Genetic Information Processing > Folding, sorting and degradation

The protein export is the active transport of proteins from the cytoplasm to the exterior of the cell, or to the periplasmic compartment in Gram-negative bacteria. The sec dependent pathway is the general protein export system that transports newly synthesized proteins into or across the cell membrane. The translocation channel is formed from a conserved trimeric membrane protein complex, called the Sec61/SecY complex. The twin-arginine translocation (Tat) pathway is another protein transport system that transports folded proteins in bacteria, archaea, and chloroplasts. Many Tat systems comprise three functionally different membrane proteins, TatA, TatB, and TatC, but TatA and TatE seem to have overlapping functions, with TatA having by far the more important role.

## Genes
* BFV67_20080: preprotein translocase subunit SecY [K03076]
* BFV67_00980: preprotein translocase subunit SecE [K03073]
* BFV67_19425: preprotein translocase subunit SecG [K03075]
* BFV67_04550: protein-export membrane protein SecD [K03072]
* BFV67_04555: protein-export membrane protein SecF [K03074]
* BFV67_04545: preprotein translocase subunit YajC [K03210]
* BFV67_22275: membrane protein insertase YidC [K03217]
* BFV67_03540: preprotein translocase subunit SecA [K03070; EC 7.4.2.8]
* BFV67_00590: protein-export chaperone SecB [K03071]
* BFV67_03535: SecA regulator SecM [K13301]
* BFV67_16795: signal recognition particle protein [K03106; EC 3.6.5.4]
* ffs (BFV67_04795): signal recognition particle sRNA small type [K01983]
* BFV67_01305: signal recognition particle-docking protein FtsY [K03110]
* BFV67_21130: preprotein translocase subunit TatA [K03116]
* BFV67_21125: twin arginine-targeting protein translocase TatB [K03117]
* BFV67_21120: twin arginine-targeting protein translocase TatC [K03118]
* tatE (BFV67_05695): Sec-independent protein translocase TatE [K03425]
* BFV67_16585: S26 family signal peptidase [K03100; EC 3.4.21.89]
* BFV67_03245: signal peptidase II [K03101; EC 3.4.23.36]
